Pathway: Flagellar assembly - Flavobacterium litorale
KEGG pathway flo02040
Organism: Flavobacterium litorale (Prokaryotes > Bacteria > Bacteroidota > Flavobacterium)
The steps and any description are KEGG's general ones. This genome's genes are matched to them by orthology.
Class: Cellular Processes > Cell motility

Genes
* K1I41_06230: sigma-70 family RNA polymerase sigma factor [K03086]
* rpoN (K1I41_05180): RNA polymerase factor sigma-54 [K03092]
